Organism: Crucibulum laeve. Proteins placed by automatic annotation (unreviewed entries).

Sub-pathway: L-histidine from 5-phospho-alpha-D-ribose 1-diphosphate
Step 1 of 9: ATP phosphoribosyltransferase (EC 2.4.2.17). Genes: BDQ12DRAFT_679582 (A0A5C3M6N6)
  1-(5-phospho-beta-D-ribosyl)-ATP + diphosphate = 5-phospho-alpha-D-ribose 1-diphosphate + ATP [RHEA:18473]
Step 3 of 9: phosphoribosyl-AMP cyclohydrolase (EC 3.5.4.19); phosphoribosyl-ATP diphosphatase (EC 3.6.1.31); histidinol dehydrogenase (EC 1.1.1.23). Genes: BDQ12DRAFT_642982 (A0A5C3MFN8)
  1-(5-phospho-beta-D-ribosyl)-5'-AMP + H2O = 1-(5-phospho-beta-D-ribosyl)-5-[(5-phospho-beta-D-ribosylamino)methylideneamino]imidazole-4-carboxamide [RHEA:20049]
  1-(5-phospho-beta-D-ribosyl)-ATP + H2O = 1-(5-phospho-beta-D-ribosyl)-5'-AMP + diphosphate + H(+) [RHEA:22828]
  L-histidinol + 2 NAD(+) + H2O = L-histidine + 2 NADH + 3 H(+) [RHEA:20641]
Step 4 of 9: 1-(5-phosphoribosyl)-5-[(5-phosphoribosylamino)methylideneamino]imidazole-4-carboxamide isomerase (EC 5.3.1.16). Genes: BDQ12DRAFT_675136 (A0A5C3MFX1)
  1-(5-phospho-beta-D-ribosyl)-5-[(5-phospho-beta-D-ribosylamino)methylideneamino]imidazole-4-carboxamide = 5-[(5-phospho-1-deoxy-D-ribulos-1-ylimino)methylamino]-1-(5-phospho-beta-D-ribosyl)imidazole-4-carboxamide [RHEA:15469]
Step 5 of 9: imidazole glycerol-phosphate synthase (EC 4.3.2.10); glutaminase (EC 3.5.1.2). Genes: BDQ12DRAFT_679114 (A0A5C3MBN4)
  5-[(5-phospho-1-deoxy-D-ribulos-1-ylimino)methylamino]-1-(5-phospho-beta-D-ribosyl)imidazole-4-carboxamide + L-glutamine = D-erythro-1-(imidazol-4-yl)glycerol 3-phosphate + 5-amino-1-(5-phospho-beta-D-ribosyl)imidazole-4-carboxamide + L-glutamate + H(+) [RHEA:24793]
  L-glutamine + H2O = L-glutamate + NH4(+) [RHEA:15889]
Step 6 of 9: imidazoleglycerol-phosphate dehydratase (EC 4.2.1.19). Genes: BDQ12DRAFT_676705 (A0A5C3MDK8)
  D-erythro-1-(imidazol-4-yl)glycerol 3-phosphate = 3-(imidazol-4-yl)-2-oxopropyl phosphate + H2O [RHEA:11040]
Step 8 of 9: histidinol-phosphatase (EC 3.1.3.15). Genes: BDQ12DRAFT_747220 (A0A5C3LFP9)
  L-histidinol phosphate + H2O = L-histidinol + phosphate [RHEA:14465]

Pathway: L-histidine biosynthesis (amino-acid biosynthesis) in Crucibulum laeve.
